Organism: Paenibacillus faecis. Proteins placed by automatic annotation (unreviewed entries).

Sub-pathway: L-homoserine from L-aspartate
Step 1 of 3: aspartate kinase (EC 2.7.2.4). Genes: FRY98_11025 (A0A5D0CWB0), dapG (FRY98_01010, A0A5D0CX21)
  L-aspartate + ATP = 4-phospho-L-aspartate + ADP [RHEA:23776]
Step 2 of 3: aspartate-semialdehyde dehydrogenase (EC 1.2.1.11). Genes: asd (FRY98_01015, A0A5D0CWG5)
  L-aspartate 4-semialdehyde + phosphate + NADP(+) = 4-phospho-L-aspartate + NADPH + H(+) [RHEA:24284]
Step 3 of 3: homoserine dehydrogenase (EC 1.1.1.3). Genes: FRY98_25175 (A0A5D0CMD1)
  L-homoserine + NADP(+) = L-aspartate 4-semialdehyde + NADPH + H(+) [RHEA:15761]

Sub-pathway: L-methionine from L-homocysteine (MetE route)
Step 1 of 1: 5-methyltetrahydropteroyltriglutamate--homocysteine S-methyltransferase (EC 2.1.1.14). Genes: metE (FRY98_00640, A0A5D0CWT2)
  5-methyltetrahydropteroyltri-L-glutamate + L-homocysteine = tetrahydropteroyltri-L-glutamate + L-methionine [RHEA:21196]

Sub-pathway: L-methionine from L-homocysteine (MetH route)
Step 1 of 1: methionine synthase (EC 2.1.1.13). Genes: metH (FRY98_13165, A0A5D0CXC8)
  (6S)-5-methyl-5,6,7,8-tetrahydrofolate + L-homocysteine = (6S)-5,6,7,8-tetrahydrofolate + L-methionine [RHEA:11172]

Sub-pathway: O-acetyl-L-homoserine from L-homoserine
Step 1 of 1: homoserine O-acetyltransferase (EC 2.3.1.31). Genes: metA (FRY98_05030, A0A5D0CZ99)
  L-homoserine + acetyl-CoA = O-acetyl-L-homoserine + CoA [RHEA:13701]

Pathway: L-methionine biosynthesis via de novo pathway (amino-acid biosynthesis) in Paenibacillus faecis.
